Disease: Dysmenorrhea
Species: Mus musculus
Database: Rat Genome Database disease ontology annotations
Description: Painful menstruation.
Identifier: DOID:9008644
Synonyms: Dysmenorrheas; Menstrual Pain; Menstrual Pains; Painful Menstruation; Painful Menstruations
Parent terms: is a Menstruation Disturbances; is a Pelvic Pain
Evidence codes: ISO sequence orthology

Genes annotated directly (5):
- Avp (arginine vasopressin): ISO from CTD PMID:10440088
- Cyp2d22 (cytochrome P450, family 2, subfamily d, polypeptide 22): severity, ISO PMID:11055624
- Dnmt3b (DNA methyltransferase 3B): ISO PMID:22572543
- Gstm1 (glutathione S-transferase, mu 1): severity, ISO PMID:11055624
- Oxt (oxytocin): ISO from CTD PMID:10440088
